NAD biosynthesis from 2-amino-3-carboxymuconate semialdehyde

Organism: Zea mays Il14H
Source: MaizeGDB_E2P2_Il14H E2P2 pathway table (computationally predicted pathway/genome database)

Reaction steps:
1. 2-amino-3-carboxymuconate-6-semialdehyde => quinolinate + H2O (RXN-5721; spontaneous)
2. 5-phospho-α-D-ribose 1-diphosphate + quinolinate + 2 H+ => β-nicotinate D-ribonucleotide + diphosphate + CO2 (EC 2.4.2.19; QUINOPRIBOTRANS-RXN)
   enzyme: nicotinate-nucleotide diphosphorylase (carboxylating), encoded by Zm00028ab106530, Zm00028ab329180
3. β-nicotinate D-ribonucleotide + ATP + H+ => nicotinate adenine dinucleotide + diphosphate (EC 2.7.7.18; NICONUCADENYLYLTRAN-RXN)
   enzyme: nicotinate-nucleotide adenylyltransferase, encoded by Zm00028ab197120
4. ATP + nicotinate adenine dinucleotide + L-glutamine + H2O => H+ + L-glutamate + AMP + diphosphate + NAD+ (EC 6.3.5.1; NAD-SYNTH-GLN-RXN)
   enzyme: NAD(+) synthase (glutamine-hydrolyzing), encoded by Zm00028ab096410

Genes (4): Zm00028ab106530, Zm00028ab329180, Zm00028ab197120, Zm00028ab096410

Identifier: PWY-5653
Pathway class: NAD Biosynthesis
Linked pathways: 2-amino-3-carboxymuconate-6-semialdehyde -> L-tryptophan degradation to 2-amino-3-carboxymuconate semialdehyde
Evidence in the reference record: computational

Summary (from the reference record of this pathway):
This is the later portion of the pathway used in eukaryotes for de novo biosynthesis of NAD, which starts with the amino acid L-tryptophan. For the full pathway and more information, please see NAD biosynthesis II (from tryptophan).
